Reactions with no subsystem in unclassified Clostridiales 2 (metagenomic species pangenome msp_1037) (part 1 of 3)
Subsystem of Gut microbiome atlas model msp_1037, a genome-scale metabolic model of unclassified Clostridiales 2 (metagenomic species pangenome msp_1037). It holds 638 reactions.

1. Ferrocytochrome-c:hydrogen-peroxide oxidoreductase (rxn00014), EC 1.11.1.5
   H2O2 + 2 H+ + 2 Cytochrome c2+ -> 2 H2O + 2 Cytochrome c3+  (cytosol)

2. Raffinose:raffinose alpha-D-galactosyltransferase (rxn00031), EC 2.4.1.166
   2 Melitose <-> Sucrose + 1F-alpha-D-Galactosylraffinose  (cytosol)

3. 4-(4-Deoxy-beta-D-gluc-4-enuronosyl)-D-galacturonate lyase (rxn00047), EC 4.2.2.6
   4-(4-Deoxy-beta-D-gluc-4-enuronosyl)-D-galacturonate -> 2 5-Dehydro-4-deoxy-D-glucuronate  (cytosol)

4. NADH:hydrogen-peroxide oxidoreductase (rxn00066), EC 1.11.1.1
   NADH + H2O2 + H+ -> 2 H2O + NAD  (cytosol)

5. CoA:NAD+ oxidoreductase (rxn00067), EC 1.8.1.14
   NADH + H+ + CoA-disulfide -> NAD + 2 CoA  (cytosol)

6. Triphosphate phosphohydrolase (rxn00106), EC 3.6.1.25, 3.6.1.1
   Phosphate + PPi -> H2O + Triphosphate  (cytosol)

7. ATP:polyphosphate phosphotransferase (rxn00104), EC 2.7.4.1
   ADP + H+ + Triphosphate -> ATP + PPi  (cytosol)

8. adenylate kinase (Inorganic triphosphate) (rxn10052), EC 2.7.4.3
   AMP + H+ + Triphosphate <-> ADP + PPi  (cytosol)

9. (S)-Lactate adenylohydrolase (rxn00135), EC 3.6.1.29
   H2O + P1,P2-Bis(5'-adenosyl) triphosphate <-> ADP + AMP  (cytosol)

10. S-Adenosyl-L-homocysteine aminohydrolase (rxn00142), EC 3.5.4.28
   NH3 + S-Inosyl-L-homocysteine -> H2O + S-Adenosyl-homocysteine + H+  (cytosol)

11. S-Adenosyl-L-methionine:uroporphyrin-III C-methyltransferase (rxn02776), EC 2.1.1.107
   2 S-Adenosyl-L-methionine + 2 H+ + Uroporphyrin III <-> 2 S-Adenosyl-homocysteine + Sirohydrochlorin  (cytosol)

12. S-adenosyl-L-methionine:arsenite As-methyltransferase (rxn04009), EC 2.1.1.137
   S-Adenosyl-L-methionine + Arsenite <-> S-Adenosyl-homocysteine + 2 H+ + Methylarsonate  (cytosol)

13. precorrin-6Y C5,15-methyltransferase (decarboxylating) (rxn04051), EC 2.1.1.132
   2 S-Adenosyl-L-methionine + Cobalt-precorrin 6B <-> CO2 + 2 S-Adenosyl-homocysteine + H+ + Cobalt-precorrin 8  (cytosol)

14. uroporphyrinogen methyltransferase (rxn09557), EC 2.1.1.107
   2 S-Adenosyl-L-methionine + UroporphyrinogenIII <-> 2 S-Adenosyl-homocysteine + 4 H+ + Sirohydrochlorin  (cytosol)

15. sirohydrochlorin ferrochelatase (rxn12221)
   Fe2+ + Sirohydrochlorin <-> 2 H+ + Siroheme  (cytosol)

16. Biomass_Bacteria
   54.613 H2O + 59.98 ATP + 0.001787 NAD + 4.5e-05 NADH + 0.000335 NADPH + 0.000112 NADP + 0.000168 CoA + 0.01128 NH3 + 0.000223 FAD + 0.000223 Pyridoxal phosphate + 0.000223 S-Adenosyl-L-methionine + 0.000279 Acetyl-CoA + 0.2557 L-Glutamate + 0.000223 Heme + 0.003008 Mn2+ + 0.5953 Glycine + 0.003008 Zn2+ + 0.4991 L-Alanine + 0.2091 GTP + 0.3334 L-Lysine + 0.2342 L-Aspartate + 0.000223 GSH + 0.00376 Sulfate + 0.2874 L-Arginine + 0.1298 CTP + 0.2557 L-Glutamine + 0.2097 L-Serine + 0.000223 TPP + 0.003008 Cu2+ + 0.1493 L-Methionine + 0.1401 UTP + 0.004512 Ca2+ + 0.05523 L-Tryptophan + 0.18 L-Phenylalanine + 0.134 L-Tyrosine + 3.1e-05 Malonyl-CoA + 9.8e-05 Succinyl-CoA + 0.08899 L-Cysteine + 0.000223 Tetrahydrofolate + 0.004512 Cl- + 0.4378 L-Leucine + 0.02481 dATP + 0.03327 Putrescine + 0.0921 L-Histidine + 0.000223 5-10-Methylenetetrahydrofolate + 0.2148 L-Proline + 0.2342 L-Asparagine + 0.003008 Co2+ + 0.4119 L-Valine + 0.2465 L-Threonine + 0.000223 10-Formyltetrahydrofolate + 0.000223 Chorismate + 0.000223 Riboflavin + 0.02561 dGTP + 0.007519 Mg + 0.006744 Spermidine + 0.2823 L-Isoleucine + 0.000223 5-Methyltetrahydrofolate + 0.02561 dCTP + 0.02481 TTP + 0.000223 Siroheme + 5.5e-05 Bactoprenyl diphosphate + 0.006767 Fe2+ + 0.006767 fe3 + 0.001345 two linked disacharide tripeptide murein units (uncrosslinked, middle of chain) + 0.000605 two disacharide linked murein units, tripeptide crosslinked tetrapeptide (A2pm->D-ala) (middle of chain) + 0.005381 two linked disacharide tetrapeptide murein units (uncrosslinked, middle of chain) + 0.005448 two disacharide linked murein units, tetrapeptide corsslinked tetrapeptide (A2pm->D-ala) (middle of chain) + 0.000673 three disacharide linked murein units (tetrapeptide crosslinked tetrapeptide (A2pm->D-ala) & tetrapeptide corsslinked tetrapeptide (A2pm->D-ala)) (middle of chain) -> 59.81 ADP + 58.8062 Phosphate + 0.7498 PPi + 59.81 H+ + Biomass  (cytosol)

17. Acetamide amidohydrolase (rxn00231), EC 3.5.1.4
   H2O + Acetamide -> NH3 + Acetate  (cytosol)

18. D-Mannose-6-phosphate ketol-isomerase (rxn00559), EC 5.3.1.8
   D-mannose-6-phosphate <-> D-fructose-6-phosphate  (cytosol)

19. Pyrophosphate:D-fructose-6-phosphate 1-phosphotransferase (rxn00551), EC 2.7.1.90
   PPi + D-fructose-6-phosphate -> Phosphate + H+ + D-fructose-1,6-bisphosphate  (cytosol)

20. CTP:D-fructose-6-phosphate 1-phosphotransferase (rxn00554), EC 2.7.1.11
   CTP + D-fructose-6-phosphate -> CDP + D-fructose-1,6-bisphosphate  (cytosol)

21. CTP:pyruvate O2-phosphotransferase (rxn00411), EC 2.7.1.40
   Phosphoenolpyruvate + CDP -> Pyruvate + CTP  (cytosol)

22. N5-(L-1-carboxyethyl)-L-ornithine:NADP+ oxidoreductase (rxn00466), EC 1.5.1.24
   NADPH + Pyruvate + Ornithine + H+ -> H2O + NADP + N5-(L-1-Carboxyethyl)-L-ornithine  (cytosol)

23. Cystathionine L-homocysteine-lyase (deaminating) (rxn00950), EC 4.4.1.8
   H2O + Cystathionine <-> NH3 + Pyruvate + Homocysteine  (cytosol)

24. pyruvate:[dihydrolipoyllysine-residue (rxn01242), EC 1.2.4.1
   Pyruvate + H+ + Lipoamide -> CO2 + S-Acetyldihydrolipoamide  (cytosol)

25. 2-Acetolactate pyruvate-lyase (carboxylating) (rxn02185), EC 2.2.1.6
   TPP + ALCTT <-> Pyruvate + 2-Hydroxyethyl-ThPP  (cytosol)

26. (2S)-2-{[1-(R)-carboxyethyl]amino}pentanoate dehydrogenase (NAD+, (rxn02650), EC 1.5.1.28
   NADH + Pyruvate + H+ + L-Norvaline -> H2O + NAD + (2S)-2-{[1-(R)-Carboxyethyl]amino}pentanoate  (cytosol)

27. rxn05938, EC 1.2.7.1
   CoA + Pyruvate + Oxidizedferredoxin -> CO2 + Acetyl-CoA + H+ + Reducedferredoxin  (cytosol)

28. Acetyl-CoA:maltose O-acetyltransferase (rxn01133), EC 2.3.1.79
   Acetyl-CoA + Maltose -> CoA + Acetyl-maltose  (cytosol)

29. Acetyl-CoA:kanamycin-B N6'-acetyltransferase (rxn01379), EC 2.3.1.82
   Acetyl-CoA + Bekanamycin -> CoA + H+ + N6'-Acetylkanamycin-B  (cytosol)

30. dTDP-4-acetamido-4,6-dideoxy-D-glucose:2-oxoglutarate (rxn01998), EC 2.6.1.33
   CoA + 2-Oxoglutarate + H+ + dTDP-4-acetamido-4,6-dideoxy-D-glucose <-> Acetyl-CoA + L-Glutamate + dTDP-4-oxo-6-deoxy-D-glucose  (cytosol)

31. Acetyl-CoA:chloramphenicol O3-acetyltransferase (rxn02199), EC 2.3.1.28
   Acetyl-CoA + Chloramphenicol -> CoA + Chloramphenicol 3-acetate  (cytosol)

32. Acetyl-CoA:carbon-dioxide ligase (ADP-forming) (rxn06673), EC 6.4.1.2
   Acetyl-CoA + Carboxybiotin-carboxyl-carrier protein -> Malonyl-CoA + Holo-[carboxylase]  (cytosol)

33. biotin-carboxyl-carrier-protein:carbon-dioxide ligase (ADP-forming) (rxn06672), EC 6.3.4.14
   ATP + H2CO3 + Holo-[carboxylase] <-> ADP + Phosphate + H+ + Carboxybiotin-carboxyl-carrier protein  (cytosol)

34. D-glucose O-acetyltransferase (rxn08607), EC 2.3.1.79
   Acetyl-CoA + D-Glucose -> CoA + 6-Acetyl-D-glucose  (cytosol)

35. Spermidine acetyltransferase (N8) (rxn09265), EC 2.3.1.57
   Acetyl-CoA + Spermidine -> CoA + H+ + N8-Acetylspermidine  (cytosol)

36. Spermidine acetyltransferase (spermine) (rxn09949), EC 2.3.1.57
   2 Acetyl-CoA + Spermine -> 2 CoA + 2 H+ + N1,N12-Diacetylspermine  (cytosol)

37. alpha-ketoglutarate:CoA ligase (rxn10434), EC 4.1.3.-
   Acetyl-CoA + 2-Oxoglutarate -> CoA + H+ + trans-homoaconitate  (cytosol)

38. Acetyl-CoA:histone acetyltransferase (rxn11984), EC 2.3.1.48
   Acetyl-CoA + Histone-L-lysine -> CoA + Acetylhistone  (cytosol)

39. 10-Formyltetrahydrofolate:L-glutamate ligase (ADP-forming) (rxn01210), EC 6.3.2.12, 6.3.2.17
   ATP + L-Glutamate + 10-Formyltetrahydrofolate -> ADP + Phosphate + H+ + 10-Formyl-THF-L-glutamate  (cytosol)

40. 10-Formyltetrahydrofolyl L-glutamate:L-glutamate gamma-ligase (rxn06882), EC 6.3.2.17
   ATP + L-Glutamate + 10-Formyl-THF-L-glutamate -> ADP + Phosphate + H+ + 10-Formyl-THF-polyglutamate  (cytosol)

41. 4-Hydroxy-L-glutamate:2-oxoglutarate aminotransferase (rxn02339), EC 2.6.1.23, 2.6.1.1
   2-Oxoglutarate + 4-Hydroxy-L-glutamate <-> L-Glutamate + 4-Hydroxy-2-oxoglutarate  (cytosol)

42. L-Glutamate:ferredoxin oxidoreductase (transaminating) (rxn05760), EC 1.4.7.1
   2 L-Glutamate + Oxidizedferredoxin <-> 2-Oxoglutarate + L-Glutamine + 2 H+ + Reducedferredoxin  (cytosol)

43. 2-oxoglutarate synthase (rev) (rxn05939), EC 1.2.7.3
   CO2 + H+ + Succinyl-CoA + Reducedferredoxin <-> CoA + 2-Oxoglutarate + Oxidizedferredoxin  (cytosol)

44. rxn11732, EC 1.1.1.95
   NADH + 2-Oxoglutarate + H+ -> NAD + 2-Hydroxyglutarate  (cytosol)

45. D-Lysine:2-oxoglutarate aminotransferase (rxn11943), EC 2.6.1.21
   2-Oxoglutarate + D-Lysine <-> L-Glutamate + 2-Oxo-6-aminocaproate  (cytosol)

46. Reduced ferredoxin:H+ oxidoreductase (rxn05759), EC 1.12.7.2
   2 Oxidizedferredoxin + H2 -> 2 H+ + 2 Reducedferredoxin  (cytosol)

47. Ferredoxin:NADP+ oxidoreductase (rxn05937), EC 1.18.1.2
   NADP + H+ + Reducedferredoxin <-> NADPH + Oxidizedferredoxin  (cytosol)

48. 2-oxobutanoate:ferredoxin 2-oxidoreductase (CoA-propionylating) (rxn05940), EC 1.2.7.1, 1.2.7.2
   CoA + 2-Oxobutyrate + Oxidizedferredoxin <-> CO2 + H+ + Propionyl-CoA + Reducedferredoxin  (cytosol)

49. 3-(indol-3-yl)pyruvate:ferredoxin oxidoreductase (rxn07193), EC 1.2.7.8
   CO2 + H+ + S-2-(Indol-3-yl)acetyl-CoA + Reducedferredoxin -> CoA + Indolepyruvate + Oxidizedferredoxin  (cytosol)

50. Phosphoenolpyruvate:protein-L-histidine N-pros-phosphotransferase (rxn06200), EC 2.7.3.9
   Pyruvate + H+ + Protein N-pros-phosphohistidine -> Phosphoenolpyruvate + Protein histidine  (cytosol)

51. UTP:pyruvate O2-phosphotransferase (rxn00460), EC 2.7.1.40
   UDP + Phosphoenolpyruvate -> Pyruvate + UTP  (cytosol)

52. PDH2 (rxn10951), EC 1.2.7.1
   CoA + Pyruvate + FMN + H+ -> CO2 + Acetyl-CoA + FMNH2  (cytosol)

53. TMDSf (rxn11007), EC 2.1.1.45
   5-10-Methylenetetrahydrofolate + dUMP + FMNH2 <-> FMN + Tetrahydrofolate + dTMP  (cytosol)

54. 5,6,7,8-Tetrahydrofolate:NAD+ oxidoreductase (rxn00685), EC 1.5.1.3
   NAD + Tetrahydrofolate -> NADH + 3 H+ + Folate  (cytosol)

55. 5,6,7,8-Tetrahydrofolate:NADP+ oxidoreductase (rxn00687), EC 1.5.1.3
   NADP + Tetrahydrofolate -> NADPH + 3 H+ + Folate  (cytosol)

56. 4-oxalcitromalate aldolase (rxn12707), EC 4.1.3.17
   4-oxalcitromalate <-> Pyruvate + Oxaloacetate  (cytosol)

57. Hypothetical enzyme (rxn13147)
   H2O + Pyruvate + Glyceraldehyde3-phosphate -> Phosphate + CO2 + 1-Deoxy-D-xylulose  (cytosol)

58. thiazole synthesis from xylulose (rxn10816)
   L-Tyrosine + L-Cysteine + 1-Deoxy-D-xylulose -> H2O + CO2 + NH3 + Pyruvate + 2 H+ + 4-Methyl-5--2-hydroxyethyl-thiazole + 4-Hydroxy-benzylalcohol  (cytosol)

59. rxn90004, EC 2.7.1.40
   Pyruvate + dCTP <-> Phosphoenolpyruvate + dCDP  (cytosol)

60. ITP:pyruvate O2-phosphotransferase (rxn00517), EC 2.7.1.40
   Phosphoenolpyruvate + IDP -> Pyruvate + ITP  (cytosol)

61. rxn90005, EC 2.7.1.40
   Pyruvate + TTP <-> Phosphoenolpyruvate + dTDP  (cytosol)

62. ITP:D-fructose-6-phosphate 1-phosphotransferase (rxn00557), EC 2.7.1.11
   ITP + D-fructose-6-phosphate -> IDP + D-fructose-1,6-bisphosphate  (cytosol)

63. Itaconate:CoA ligase (IDP-forming) (rxn01733), EC 6.2.1.4
   CoA + ITP + Itaconate <-> Phosphate + IDP + Itaconyl-CoA  (cytosol)

64. adentylate kinase (ITP) (rxn08067), EC 2.7.4.3
   AMP + ITP <-> ADP + IDP  (cytosol)

65. ITP:Sedoheptulose 7-phosphate 1-phosphotransferase (rxn01348), EC 2.7.1.11
   ITP + Sedoheptulose7-phosphate -> IDP + Sedoheptulose 1,7-bisphosphate  (cytosol)

66. 4-hydroxy-benzyl-alcohol dehydrogenase (rxn12239)
   NAD + 4-Hydroxy-benzylalcohol <-> NADH + H+ + p-Hydroxybenzaldehyde  (cytosol)

67. L-aspartate:NAD+ oxidoreductase (deaminating) (rxn04952), EC 1.4.1.21
   NADH + NH3 + Oxaloacetate + H+ -> H2O + NAD + L-Aspartate  (cytosol)

68. L-aspartate:NADP+ oxidoreductase (deaminating) (rxn04953), EC 1.4.1.21
   NADPH + NH3 + Oxaloacetate + H+ -> H2O + NADP + L-Aspartate  (cytosol)

69. UTP:D-fructose-6-phosphate 1-phosphotransferase (rxn00556), EC 2.7.1.11
   UTP + D-fructose-6-phosphate -> UDP + D-fructose-1,6-bisphosphate  (cytosol)

70. UTP:Sedoheptulose 7-phosphate 1-phosphotransferase (rxn01347), EC 2.7.1.11
   UTP + Sedoheptulose7-phosphate -> UDP + Sedoheptulose 1,7-bisphosphate  (cytosol)

71. UDP-N-acetylglucosamine diphosphorylase (rxn09486), EC 2.7.7.23
   UTP + N-Acetyl-D-glucosamine1-phosphate <-> PPi + UDP-N-acetyl-D-galactosamine  (cytosol)

72. UDP-N-acetyl-D-galactosamine:D-glucuronyl-N-acetyl-1,3-beta-D- (rxn06741), EC 2.4.1.175
   UDP-N-acetyl-D-galactosamine + D-Glucuronyl-N-acetyl-1,3-beta-D-galactosaminylproteoglycan <-> UDP + N-Acetyl-beta-D-galactosaminyl-1,4-beta-D-glucuronyl-N-acetyl-1,3- beta-D-galactosaminylproteoglycan  (cytosol)

73. UDP-N-acetyl-D-galactosamine pyrophosphohydrolase (periplasm) (rxn09340), EC 3.6.1.45
   H2O + UDP-N-acetyl-D-galactosamine -> UMP + N-Acetyl-D-galactosamine 1-phosphate  (cytosol)

74. UDPMurAc(oyl-L-Ala-D-gamma-Glu-L-Lys-D-Ala-D-Ala):undecaprenyl- (rxn03902), EC 2.7.8.13
   Undecaprenylphosphate + UDP-N-acetylmuramoyl-L-alanyl-D-glutamyl-L-lysyl-D-alanyl-D-alanine <-> UMP + N-acetylmuramoyl-L-alanyl-D-glutamyl-L-lysyl-D-alanyl-D-alanine-diphosphoundecaprenol  (cytosol)

75. UDP-N-acetylglucosamine-N-acetylmuramyl-(pentapeptide)pyrophosphoryl-undecaprenol N-acetylglucosamine transferase (rxn03405), EC 2.4.1.227
   UDP-N-acetylglucosamine + N-acetylmuramoyl-L-alanyl-D-glutamyl-L-lysyl-D-alanyl-D-alanine-diphosphoundecaprenol <-> UDP + Undecaprenyl-diphospho-N-acetylmuramoyl-(N-acetylglucosamine)-L-alanyl-D-glutamyl-L-lysyl-D-alanyl-D-alanine  (cytosol)

76. Undecaprenyl-diphospho-N-acetylmuramoyl-(N-acetylglucosamine)- (rxn03406), EC 6.3.1.2
   ATP + NH3 + Undecaprenyl-diphospho-N-acetylmuramoyl-(N-acetylglucosamine)-L-alanyl-D-glutamyl-L-lysyl-D-alanyl-D-alanine -> ADP + Phosphate + H+ + Undecaprenyl-diphospho-N-acetylmuramoyl-(N-acetylglucosamine)-L-alanyl-D-glutaminyl-L-lysyl-D-alanyl-D-alanine  (cytosol)

77. L-Alanyl-tRNA:UDP-N-acetylmuramoyl-L-alanyl-D-glutamyl-L-lysyl-D- (rxn06836), EC 2.3.2.10
   Undecaprenyl-diphospho-N-acetylmuramoyl-(N-acetylglucosamine)-L-alanyl-D-glutaminyl-L-lysyl-D-alanyl-D-alanine + 5 Glycyl-tRNA(Gly) -> 5 H+ + Undecaprenyl-diphospho-N-acetylmuramoyl-(N-acetylglucosamine)-L- alanyl-D-glutaminyl-L-lysyl-(glycyl)5-D-alanyl-D-alanine + 5 tRNA(Gly)  (cytosol)

78. L-Alanyl-tRNA:UDP-N-acetylmuramoyl-L-alanyl-D-glutamyl-L-lysyl-D- (rxn06837), EC 2.3.2.10
   4 H+ + Undecaprenyl-diphospho-N-acetylmuramoyl-(N-acetylglucosamine)-L- alanyl-D-isoglutaminyl-L-lysyl-(glycyl)5-D-alanyl-D-alanine + 5 tRNA(Gly) -> Undecaprenyl-diphospho-N-acetylmuramoyl-(N-acetylglucosamine)-L-alanyl-D-isoglutaminyl-L-lysyl-D-alanyl-D-alanine + 5 Glycyl-tRNA(Gly)  (cytosol)

79. L-Alanyl-tRNA:UDP-N-acetylmuramoyl-L-alanyl-D-glutamyl-L-lysyl-D- (rxn06838), EC 2.3.2.10
   Undecaprenyl-diphospho-N-acetylmuramoyl-(N-acetylglucosamine)-L-alanyl-D-glutaminyl-meso-2,6-diaminopimeloyl-D-alanyl-D-alanine + 5 Glycyl-tRNA(Gly) -> 5 H+ + Undecaprenyl-diphospho-N-acetylmuramoyl-(N-acetylglucosamine)-L- alanyl-D-glutaminyl-meso-2,6-diaminopimeloyl-(glycyl)5-D-alanyl-D- alanine + 5 tRNA(Gly)  (cytosol)

80. N-acetyl-D-galactosamine 1-phosphatase (periplasm) (rxn08035), EC 3.1.3.10
   H2O + N-Acetyl-D-galactosamine 1-phosphate -> Phosphate + H+ + N-Acetyl-D-chondrosamine  (cytosol)

81. mevalonate kinase (utp) (rxn09614), EC 2.7.1.36
   UTP + Mevalonic acid -> UDP + 5-phosphomevalonate  (cytosol)

82. (S)-2-Aceto-2-hydroxybutanoate pyruvate-lyase (carboxylating) (rxn03194), EC 2.2.1.6
   2-Oxobutyrate + 2-Hydroxyethyl-ThPP -> TPP + 2-Aceto-2-hydroxybutanoate  (cytosol)

83. D-xylulose-5-phosphate:thiamin diphosphate (rxn04676), EC 2.2.1.1, 2.2.1.3
   TPP + D-Xylulose5-phosphate <-> Glyceraldehyde3-phosphate + 2-(1,2-Dihydroxyethyl)-TPP  (cytosol)

84. D-Sedoheptulose-7-phosphate:thiamin diphosphate (rxn04678), EC 2.2.1.1
   TPP + Sedoheptulose7-phosphate <-> ribose-5-phosphate + 2-(1,2-Dihydroxyethyl)-TPP  (cytosol)

85. thiamin diphosphatase, extracellular (rxn09632), EC 3.1.3.2
   2 H2O + TPP -> 2 Phosphate + 2 H+ + Thiamin  (cytosol)

86. CTP:Sedoheptulose 7-phosphate 1-phosphotransferase (rxn01346), EC 2.7.1.11
   CTP + Sedoheptulose7-phosphate -> CDP + Sedoheptulose 1,7-bisphosphate  (cytosol)

87. CTP:N-acylneuraminate cytidylyltransferase (rxn01892), EC 2.7.7.43
   CTP + N-Acylneuraminate -> PPi + CMP-N-acylneuraminate  (cytosol)

88. CDP-diacylglycerol synthetase (n-C12:0) (rxn08306), EC 2.7.7.41
   CTP + 1,2-didodecanoyl-sn-glycerol 3-phosphate <-> PPi + CDP-1,2-didodecanoylglycerol  (cytosol)

89. Phosphatidylglycerol synthase (n-C12:0) (rxn09108), EC 2.7.8.5
   Glycerol-3-phosphate + CDP-1,2-didodecanoylglycerol <-> CMP + Phosphatidylglycerophosphate didodecanoyl  (cytosol)

90. phosphatidylglycerol phosphate phosphatase (n-C14:0) (rxn09101), EC 3.1.3.27
   H2O + Phosphatidylglycerophosphate didodecanoyl -> Phosphate + H+ + Phosphatidylglycerol didodecanoyl  (cytosol)

91. Phospholipase A2 (phosphatidylglycerol, n-C12:0) (periplasm) (rxn09158), EC 3.1.1.4
   H2O + Phosphatidylglycerol didodecanoyl -> H+ + ddca + 1-Acyl-sn-glycero-3-phosphoglycerol dodecanoyl  (cytosol)

92. fatty-acid-CoA ligase (dodecanoate transport via vectoral Co-A coupling) (rxn08449), EC 6.2.1.3
   ATP + CoA + H+ + ddca -> PPi + AMP + Lauroyl-CoA  (cytosol)

93. Lysophospholipase L1 (2-acylglycerophosphoglycerol, n-C12:0) (periplasm) (rxn08810), EC 3.1.1.5
   H2O + 1-Acyl-sn-glycero-3-phosphoglycerol dodecanoyl -> H+ + ddca + Glycerophosphoglycerol  (cytosol)

94. Glycerophosphodiester phosphodiesterase (Glycerophosphoglycerol) (rxn08669), EC 3.1.4.46
   H2O + Glycerophosphoglycerol -> Glycerol-3-phosphate + Glycerol  (cytosol)

95. G3POA_BS (rxn05269), EC 2.3.1.15
   Glycerol-3-phosphate + 0.1 Palmitoyl-CoA + 0.03 strcoa + 0.03 Myristoyl-CoA + 0.07 fa11coa + 0.17 fa12coa + 0.01 fa1coa + 0.2 fa3coa + 0.34 fa4coa + 0.05 fa6coa <-> CoA + 0.01 1ag3p_BS  (cytosol)

96. glycerol-3-phosphate O-acyltransferase (rxn10410), EC 2.3.1.15
   Glycerol-3-phosphate + 0.1 Palmitoyl-CoA + 0.03 strcoa + 0.03 Myristoyl-CoA + 0.07 Iso-C17:0 CoA + 0.17 Anteiso-C17:0 CoA + 0.01 Iso-C14:0 CoA + 0.2 Iso-C15:0 CoA + 0.34 Anteiso-C15:0 CoA + 0.05 Iso-C16:0 CoA <-> CoA + 0.01 1ag3p_BS  (cytosol)

97. glycerol-3-phosphate acyltransferase (C12:0) (rxn08546), EC 2.3.1.15
   Glycerol-3-phosphate + Dodecanoyl-ACP -> ACP + 1-dodecanoyl-sn-glycerol 3-phosphate  (cytosol)

98. 1-tetradec-7-enoyl-sn-glycerol 3-phosphate O-acyltransferase (n-C14:1) (rxn08085), EC 2.3.1.51
   Tetradecenoyl-ACP + 1-tetradec-7-enoyl-sn-glycerol 3-phosphate <-> ACP + 1,2-ditetradec-7-enoyl-sn-glycerol 3-phosphate  (cytosol)

99. 1-octadec-7-enoyl-sn-glycerol 3-phosphate O-acyltransferase (n-C18:1) (rxn08089), EC 2.3.1.51
   Octadecenoyl-ACP + 1-octadec-11-enoyl-sn-glycerol 3-phosphate <-> ACP + 1,2-dioctadec-11-enoyl-sn-glycerol 3-phosphate  (cytosol)

100. glycerol-3-phosphate acyltransferase (C14:1) (rxn08548), EC 2.3.1.15
   Glycerol-3-phosphate + Tetradecenoyl-ACP <-> ACP + 1-tetradec-7-enoyl-sn-glycerol 3-phosphate  (cytosol)

101. glycerol-3-phosphate acyltransferase (C18:1) (rxn08552), EC 2.3.1.15
   Glycerol-3-phosphate + Octadecenoyl-ACP <-> ACP + 1-octadec-11-enoyl-sn-glycerol 3-phosphate  (cytosol)

102. Lysophospholipase L1 (2-acylglycerophosphotidate, n-C18:1) (periplasm) (rxn08802), EC 3.1.1.5
   H2O + 1-octadec-11-enoyl-sn-glycerol 3-phosphate -> H+ + Glycerol-3-phosphate + octadecenoate  (cytosol)

103. glycerol-3-phosphate acyltransferase (C14:0) (rxn08547), EC 2.3.1.15
   Glycerol-3-phosphate + Myristoyl-ACP -> ACP + 1-tetradecanoyl-sn-glycerol 3-phosphate  (cytosol)

104. 1-tetradecanoyl-sn-glycerol 3-phosphate O-acyltransferase (n-C14:0) (rxn08084), EC 2.3.1.51
   Myristoyl-ACP + 1-tetradecanoyl-sn-glycerol 3-phosphate -> ACP + 1,2-ditetradecanoyl-sn-glycerol 3-phosphate  (cytosol)

105. CDP-diacylglycerol synthetase (n-C14:0) (rxn08307), EC 2.7.7.41
   CTP + 1,2-ditetradecanoyl-sn-glycerol 3-phosphate <-> PPi + CDP-1,2-ditetradecanoylglycerol  (cytosol)

106. Phosphatidylglycerol synthase (n-C14:0) (rxn09109), EC 2.7.8.5
   Glycerol-3-phosphate + CDP-1,2-ditetradecanoylglycerol <-> CMP + Phosphatidylglycerophosphate ditetradecanoyl  (cytosol)

107. phosphatidylglycerol phosphate phosphatase (n-C14:0) (rxn09102), EC 3.1.3.27
   H2O + Phosphatidylglycerophosphate ditetradecanoyl -> Phosphate + H+ + Phosphatidylglycerol ditetradecanoyl  (cytosol)

108. Phospholipase A2 (phosphatidylglycerol, n-C14:0) (periplasm) (rxn09159), EC 3.1.1.4
   H2O + Phosphatidylglycerol ditetradecanoyl -> H+ + Myristic acid + 1-Acyl-sn-glycero-3-phosphoglycerol tetradecanoyl  (cytosol)

109. Lysophospholipase L1 (2-acylglycerophosphoglycerol, n-C14:0) (periplasm) (rxn08811), EC 3.1.1.5
   H2O + 1-Acyl-sn-glycero-3-phosphoglycerol tetradecanoyl -> H+ + Glycerophosphoglycerol + Myristic acid  (cytosol)

110. Phosphatidylserine syntase (n-C14:0) (rxn09206), EC 2.7.8.8
   L-Serine + CDP-1,2-ditetradecanoylglycerol -> CMP + H+ + phosphatidylserine ditetradecanoyl  (cytosol)

111. Phosphatidate phosphatase (n-C14:0) (rxn09063), EC 3.1.3.4
   H2O + 1,2-ditetradecanoyl-sn-glycerol 3-phosphate -> Phosphate + H+ + 1,2-Diacyl-sn-glycerol ditetradecanoyl  (cytosol)

112. diacylglycerol kinase (n-C14:0) (rxn08295), EC 2.7.1.107
   ATP + 1,2-Diacyl-sn-glycerol ditetradecanoyl -> ADP + 1,2-ditetradecanoyl-sn-glycerol 3-phosphate  (cytosol)

113. Phospholipase A2 (phosphatidate, n-C14:0) (periplasm) (rxn09145), EC 3.1.1.4
   H2O + 1,2-ditetradecanoyl-sn-glycerol 3-phosphate -> H+ + Myristic acid + 1-tetradecanoyl-sn-glycerol 3-phosphate  (cytosol)

114. Lysophospholipase L1 (2-acylglycerophosphotidate, n-C14:0) (periplasm) (rxn08797), EC 3.1.1.5
   H2O + 1-tetradecanoyl-sn-glycerol 3-phosphate -> H+ + Glycerol-3-phosphate + Myristic acid  (cytosol)

115. glycerol-3-phosphate acyltransferase (C16:0) (rxn08549), EC 2.3.1.15
   Glycerol-3-phosphate + Palmitoyl-ACP -> ACP + 1-hexadecanoyl-sn-glycerol 3-phosphate  (cytosol)

116. 1-hexadecanoyl-sn-glycerol 3-phosphate O-acyltransferase (n-C16:0) (rxn08086), EC 2.3.1.51
   Palmitoyl-ACP + 1-hexadecanoyl-sn-glycerol 3-phosphate -> ACP + 1,2-dihexadecanoyl-sn-glycerol 3-phosphate  (cytosol)

117. CDP-diacylglycerol synthetase (n-C16:0) (rxn08309), EC 2.7.7.41
   CTP + 1,2-dihexadecanoyl-sn-glycerol 3-phosphate <-> PPi + CDP-1,2-dihexadecanoylglycerol  (cytosol)

118. Phosphatidylglycerol synthase (n-C16:0) (rxn09111), EC 2.7.8.5
   Glycerol-3-phosphate + CDP-1,2-dihexadecanoylglycerol -> CMP + Phosphatidylglycerophosphate dihexadecanoyl  (cytosol)

119. phosphatidylglycerol phosphate phosphatase (n-C16:0) (rxn09104), EC 3.1.3.27
   H2O + Phosphatidylglycerophosphate dihexadecanoyl -> Phosphate + H+ + Phosphatidylglycerol dihexadecanoyl  (cytosol)

120. Phospholipase A2 (phosphatidylglycerol, n-C16:0) (periplasm) (rxn09161), EC 3.1.1.4
   H2O + Phosphatidylglycerol dihexadecanoyl -> H+ + Palmitate + 1-Acyl-sn-glycero-3-phosphoglycerol hexadecanoyl  (cytosol)

121. Lysophospholipase L1 (2-acylglycerophosphoglycerol, n-C16:0) (periplasm) (rxn08813), EC 3.1.1.5
   H2O + 1-Acyl-sn-glycero-3-phosphoglycerol hexadecanoyl -> H+ + Palmitate + Glycerophosphoglycerol  (cytosol)

122. Phosphatidylserine syntase (n-C16:0) (rxn09208), EC 2.7.8.8
   L-Serine + CDP-1,2-dihexadecanoylglycerol -> CMP + H+ + phosphatidylserine dihexadecanoyl  (cytosol)

123. Phosphatidate phosphatase (n-C16:0) (rxn09065), EC 3.1.3.4
   H2O + 1,2-dihexadecanoyl-sn-glycerol 3-phosphate -> Phosphate + H+ + 1,2-Diacyl-sn-glycerol dihexadecanoyl  (cytosol)

124. diacylglycerol kinase (n-C16:0) (rxn08297), EC 2.7.1.107
   ATP + 1,2-Diacyl-sn-glycerol dihexadecanoyl -> ADP + 1,2-dihexadecanoyl-sn-glycerol 3-phosphate  (cytosol)

125. Phospholipase A2 (phosphatidate, n-C16:0) (periplasm) (rxn09147), EC 3.1.1.4
   H2O + 1,2-dihexadecanoyl-sn-glycerol 3-phosphate -> H+ + Palmitate + 1-hexadecanoyl-sn-glycerol 3-phosphate  (cytosol)

126. Lysophospholipase L1 (2-acylglycerophosphotidate, n-C16:0) (periplasm) (rxn08799), EC 3.1.1.5
   H2O + 1-hexadecanoyl-sn-glycerol 3-phosphate -> H+ + Glycerol-3-phosphate + Palmitate  (cytosol)

127. glycerol-3-phosphate acyltransferase (C16:1) (rxn08550), EC 2.3.1.15
   Glycerol-3-phosphate + Hexadecenoyl-ACP -> ACP + 1-hexadec-9-enoyl-sn-glycerol 3-phosphate  (cytosol)

128. 1-hexadec-7-enoyl-sn-glycerol 3-phosphate O-acyltransferase (n-C16:1) (rxn08087), EC 2.3.1.51
   Hexadecenoyl-ACP + 1-hexadec-9-enoyl-sn-glycerol 3-phosphate -> ACP + 1,2-dihexadec-9-enoyl-sn-glycerol 3-phosphate  (cytosol)

129. CDP-diacylglycerol synthetase (n-C16:1) (rxn08310), EC 2.7.7.41
   CTP + 1,2-dihexadec-9-enoyl-sn-glycerol 3-phosphate <-> PPi + CDP-1,2-dihexadec-9-enoylglycerol  (cytosol)

130. Phosphatidylglycerol synthase (n-C16:1) (rxn09112), EC 2.7.8.5
   Glycerol-3-phosphate + CDP-1,2-dihexadec-9-enoylglycerol <-> CMP + Phosphatidylglycerophosphate dihexadec-9-enoyl  (cytosol)

131. phosphatidylglycerol phosphate phosphatase (n-C16:1) (rxn09105), EC 3.1.3.27
   H2O + Phosphatidylglycerophosphate dihexadec-9-enoyl -> Phosphate + H+ + Phosphatidylglycerol dihexadec-9-enoyl  (cytosol)

132. Phospholipase A2 (phosphatidylglycerol, n-C16:1) (periplasm) (rxn09162), EC 3.1.1.4
   H2O + Phosphatidylglycerol dihexadec-9-enoyl -> H+ + hexadecenoate + 1-Acyl-sn-glycero-3-phosphoglycerol hexadec-9-enoyl  (cytosol)

133. fatty-acid-CoA ligase (hexadecenoate transport via vectoral Co-A coupling) (rxn08453), EC 6.2.1.3
   ATP + CoA + H+ + hexadecenoate -> PPi + AMP + Hexadecenoyl-CoA  (cytosol)

134. Lysophospholipase L1 (2-acylglycerophosphoglycerol, n-C16:1) (periplasm) (rxn08814), EC 3.1.1.5
   H2O + 1-Acyl-sn-glycero-3-phosphoglycerol hexadec-9-enoyl -> H+ + Glycerophosphoglycerol + hexadecenoate  (cytosol)

135. Phosphatidylserine syntase (n-C16:1) (rxn09209), EC 2.7.8.8
   L-Serine + CDP-1,2-dihexadec-9-enoylglycerol -> CMP + H+ + phosphatidylserine dihexadec-9-enoyl  (cytosol)

136. Phosphatidate phosphatase (n-C16:1) (rxn09066), EC 3.1.3.4
   H2O + 1,2-dihexadec-9-enoyl-sn-glycerol 3-phosphate -> Phosphate + H+ + 1,2-Diacyl-sn-glycerol dihexadec-9-enoyl  (cytosol)

137. diacylglycerol kinase (n-C16:1) (rxn08298), EC 2.7.1.107
   ATP + 1,2-Diacyl-sn-glycerol dihexadec-9-enoyl -> ADP + 1,2-dihexadec-9-enoyl-sn-glycerol 3-phosphate  (cytosol)

138. Phospholipase A2 (phosphatidate, n-C16:1) (periplasm) (rxn09148), EC 3.1.1.4
   H2O + 1,2-dihexadec-9-enoyl-sn-glycerol 3-phosphate -> H+ + hexadecenoate + 1-hexadec-9-enoyl-sn-glycerol 3-phosphate  (cytosol)

139. Lysophospholipase L1 (2-acylglycerophosphotidate, n-C16:1) (periplasm) (rxn08800), EC 3.1.1.5
   H2O + 1-hexadec-9-enoyl-sn-glycerol 3-phosphate -> H+ + Glycerol-3-phosphate + hexadecenoate  (cytosol)

140. glycerol-3-phosphate acyltransferase (C18:0) (rxn08551), EC 2.3.1.15
   Glycerol-3-phosphate + Octadecanoyl-ACP -> ACP + 1-octadecanoyl-sn-glycerol 3-phosphate  (cytosol)

141. 1-octadecanoyl-sn-glycerol 3-phosphate O-acyltransferase (n-C18:0) (rxn08088), EC 2.3.1.51
   Octadecanoyl-ACP + 1-octadecanoyl-sn-glycerol 3-phosphate -> ACP + 1,2-dioctadecanoyl-sn-glycerol 3-phosphate  (cytosol)

142. CDP-diacylglycerol synthetase (n-C18:0) (rxn08311), EC 2.7.7.41
   CTP + 1,2-dioctadecanoyl-sn-glycerol 3-phosphate <-> PPi + CDP-1,2-dioctadecanoylglycerol  (cytosol)

143. Phosphatidylglycerol synthase (n-C18:0) (rxn09113), EC 2.7.8.5
   Glycerol-3-phosphate + CDP-1,2-dioctadecanoylglycerol <-> CMP + Phosphatidylglycerophosphate dioctadecanoyl  (cytosol)

144. phosphatidylglycerol phosphate phosphatase (n-C18:0) (rxn09106), EC 3.1.3.27
   H2O + Phosphatidylglycerophosphate dioctadecanoyl -> Phosphate + H+ + Phosphatidylglycerol dioctadecanoyl  (cytosol)

145. Phospholipase A2 (phosphatidylglycerol, n-C18:0) (periplasm) (rxn09163), EC 3.1.1.4
   H2O + Phosphatidylglycerol dioctadecanoyl -> H+ + ocdca + 1-Acyl-sn-glycero-3-phosphoglycerol octadecanoyl  (cytosol)

146. fatty-acid-CoA ligase (octadecanoate transport via vectoral Co-A coupling) (rxn08454), EC 6.2.1.3
   ATP + CoA + H+ + ocdca -> PPi + AMP + strcoa  (cytosol)

147. stearoyl-1-acylglycerol-3-phosphate O-acyltransferase (rxn10213), EC 2.3.1.51
   strcoa + 1-octadecanoyl-sn-glycerol 3-phosphate -> CoA + 1,2-dioctadecanoyl-sn-glycerol 3-phosphate  (cytosol)

148. Phosphatidate phosphatase (n-C18:0) (rxn09067), EC 3.1.3.4
   H2O + 1,2-dioctadecanoyl-sn-glycerol 3-phosphate -> Phosphate + H+ + 1,2-Diacyl-sn-glycerol dioctadecanoyl  (cytosol)

149. diacylglycerol kinase (n-C18:0) (rxn08299), EC 2.7.1.107
   ATP + 1,2-Diacyl-sn-glycerol dioctadecanoyl -> ADP + 1,2-dioctadecanoyl-sn-glycerol 3-phosphate  (cytosol)

150. Phospholipase A2 (phosphatidate, n-C18:0) (periplasm) (rxn09149), EC 3.1.1.4
   H2O + 1,2-dioctadecanoyl-sn-glycerol 3-phosphate -> H+ + ocdca + 1-octadecanoyl-sn-glycerol 3-phosphate  (cytosol)

151. Phospholipase A2 (phosphatidylethanolamine, n-C18:0) (periplasm) (rxn09156), EC 3.1.1.4
   H2O + phosphatidylethanolamine dioctadecanoyl <-> 3 H+ + ocdca + L-2-Lysophosphatidylethanolamine  (cytosol)

152. Lysophospholipase L1 (2-acylglycerophosphoethanolamine, n-C18:0) (periplasm) (rxn08808), EC 3.1.1.5
   H2O + H+ + L-2-Lysophosphatidylethanolamine -> Glycerophosphoethanolamine + ocdca  (cytosol)

153. Lysophospholipase L1 (2-acylglycerophosphoethanolamine, n-C18:1) (periplasm) (rxn08809), EC 3.1.1.5
   H2O + L-2-Lysophosphatidylethanolamine -> H+ + Glycerophosphoethanolamine + octadecenoate  (cytosol)

154. fatty-acid-CoA ligase (octadecenoate transport via vectoral Co-A coupling) (rxn08455), EC 6.2.1.3
   ATP + CoA + H+ + octadecenoate -> PPi + AMP + Octadecenoyl-CoA  (cytosol)

155. Lysophospholipase L1 (2-acylglycerophosphotidate, n-C18:0) (periplasm) (rxn08801), EC 3.1.1.5
   H2O + 1-octadecanoyl-sn-glycerol 3-phosphate -> H+ + Glycerol-3-phosphate + ocdca  (cytosol)

156. Phosphatidylglycerol synthase (n-C14:1) (rxn09110), EC 2.7.8.5
   Glycerol-3-phosphate + CDP-1,2-ditetradec-7-enoylglycerol <-> CMP + Phosphatidylglycerophosphate ditetradec-7-enoyl  (cytosol)

157. phosphatidylglycerol phosphate phosphatase (n-C14:1) (rxn09103), EC 3.1.3.27
   H2O + Phosphatidylglycerophosphate ditetradec-7-enoyl -> Phosphate + H+ + Phosphatidylglycerol ditetradec-7-enoyl  (cytosol)

158. Phospholipase A2 (phosphatidylglycerol, n-C14:1) (periplasm) (rxn09160), EC 3.1.1.4
   H2O + Phosphatidylglycerol ditetradec-7-enoyl -> H+ + tetradecenoate + 1-Acyl-sn-glycero-3-phosphoglycerol tetradec-7-enoyl  (cytosol)

159. fatty-acid-CoA ligase (tetradecenoate transport via vectoral Co-A coupling) (rxn08451), EC 6.2.1.3
   ATP + CoA + H+ + tetradecenoate -> PPi + AMP + Tetradecenoyl-CoA  (cytosol)

160. Lysophospholipase L1 (2-acylglycerophosphoglycerol, n-C14:1) (periplasm) (rxn08812), EC 3.1.1.5
   H2O + 1-Acyl-sn-glycero-3-phosphoglycerol tetradec-7-enoyl -> H+ + Glycerophosphoglycerol + tetradecenoate  (cytosol)

161. Phosphatidylglycerol synthase (n-C18:1) (rxn09114), EC 2.7.8.5
   Glycerol-3-phosphate + CDP-1,2-dioctadec-11-enoylglycerol <-> CMP + Phosphatidylglycerophosphate dioctadec-11-enoyl  (cytosol)

162. phosphatidylglycerol phosphate phosphatase (n-C18:1) (rxn09107), EC 3.1.3.27
   H2O + Phosphatidylglycerophosphate dioctadec-11-enoyl -> Phosphate + H+ + Phosphatidylglycerol dioctadec-11-enoyl  (cytosol)

163. Phospholipase A2 (phosphatidylglycerol, n-C18:1) (periplasm) (rxn09164), EC 3.1.1.4
   H2O + Phosphatidylglycerol dioctadec-11-enoyl -> H+ + octadecenoate + 1-Acyl-sn-glycero-3-phosphoglycerol octadec-11-enoyl  (cytosol)

164. Lysophospholipase L1 (2-acylglycerophosphoglycerol, n-C18:1) (periplasm) (rxn08816), EC 3.1.1.5
   H2O + 1-Acyl-sn-glycero-3-phosphoglycerol octadec-11-enoyl -> H+ + Glycerophosphoglycerol + octadecenoate  (cytosol)

165. palmitoyl-glycerol-3-phosphate O-acyltransferase (rxn10202), EC 2.3.1.15
   Glycerol-3-phosphate + Palmitoyl-CoA -> CoA + 1-hexadecanoyl-sn-glycerol 3-phosphate  (cytosol)

166. palmitoyl-1-acylglycerol-3-phosphate O-acyltransferase (rxn10211), EC 2.3.1.51
   Palmitoyl-CoA + 1-hexadecanoyl-sn-glycerol 3-phosphate -> CoA + 1,2-dihexadecanoyl-sn-glycerol 3-phosphate  (cytosol)

167. myristoyl-glycerol-3-phosphate O-acyltransferase (rxn10203), EC 2.3.1.15
   Glycerol-3-phosphate + Myristoyl-CoA -> CoA + 1-tetradecanoyl-sn-glycerol 3-phosphate  (cytosol)

168. myristoyl-1-acylglycerol-3-phosphate O-acyltransferase (rxn10212), EC 2.3.1.51
   Myristoyl-CoA + 1-tetradecanoyl-sn-glycerol 3-phosphate -> CoA + 1,2-ditetradecanoyl-sn-glycerol 3-phosphate  (cytosol)

169. isoheptadecanoyl-glycerol-3-phosphate O-acyltransferase (rxn10205), EC 2.3.1.15
   Glycerol-3-phosphate + fa11coa -> CoA + 1-isoheptadecanoyl-sn-glycerol 3-phosphate  (cytosol)

170. isoheptadecanoyl-1-acylglycerol-3-phosphate O-acyltransferase (rxn10214), EC 2.3.1.51
   fa11coa + 1-isoheptadecanoyl-sn-glycerol 3-phosphate -> CoA + 1,2-diisoheptadecanoyl-sn-glycerol 3-phosphate  (cytosol)

171. isoheptadecanoyl-phosphatidate cytidylyltransferase (rxn10220), EC 2.7.7.41
   CTP + 1,2-diisoheptadecanoyl-sn-glycerol 3-phosphate <-> PPi + CDP-1,2-diisoheptadecanoylglycerol  (cytosol)

172. isoheptadecanoyl-CDPdiacylglycerol-serine O-phosphatidyltransferase (rxn10226), EC 2.7.8.8
   L-Serine + CDP-1,2-diisoheptadecanoylglycerol -> CMP + H+ + Diisoheptadecanoylphosphatidylserine  (cytosol)

173. isoheptadecanoyl-CDPdiacylglycerol:sn-glycerol-3-phosphate 3-phosphatidyltransferase (rxn10259), EC 2.7.8.5
   Glycerol-3-phosphate + CDP-1,2-diisoheptadecanoylglycerol -> CMP + Diisoheptadecanoylphosphatidylglycerophosphate  (cytosol)

174. isoheptadecanoyl-Phosphatidylglycerophosphate phosphohydrolase (rxn10265), EC 3.1.3.27
   H2O + Diisoheptadecanoylphosphatidylglycerophosphate -> Phosphate + H+ + Diisoheptadecanoylphosphatidylglycerol  (cytosol)

175. isoheptadecanoyl-phosphatidic acid phosphatase (rxn10238), EC 3.1.3.4
   H2O + 1,2-diisoheptadecanoyl-sn-glycerol 3-phosphate -> Phosphate + H+ + 1,2-Diisoheptadecanoyl-sn-glycerol  (cytosol)

176. isoheptadecanoyl-Diacylglycerol kinase (rxn10253), EC 2.7.1.107
   ATP + 1,2-Diisoheptadecanoyl-sn-glycerol -> ADP + 1,2-diisoheptadecanoyl-sn-glycerol 3-phosphate  (cytosol)

177. anteisoheptadecanoyl-glycerol-3-phosphate O-acyltransferase (rxn10206), EC 2.3.1.15
   Glycerol-3-phosphate + fa12coa -> CoA + 1-anteisoheptadecanoyl-sn-glycerol 3-phosphate  (cytosol)

178. anteisoheptadecanoyl-1-acylglycerol-3-phosphate O-acyltransferase (rxn10215), EC 2.3.1.51
   fa12coa + 1-anteisoheptadecanoyl-sn-glycerol 3-phosphate -> CoA + 1,2-dianteisoheptadecanoyl-sn-glycerol 3-phosphate  (cytosol)

179. anteisoheptadecanoyl-phosphatidate cytidylyltransferase (rxn10221), EC 2.7.7.41
   CTP + 1,2-dianteisoheptadecanoyl-sn-glycerol 3-phosphate <-> PPi + CDP-1,2-dianteisoheptadecanoylglycerol  (cytosol)

180. anteisoheptadecanoyl-CDPdiacylglycerol-serine O-phosphatidyltransferase (rxn10227), EC 2.7.8.8
   L-Serine + CDP-1,2-dianteisoheptadecanoylglycerol -> CMP + H+ + Dianteisoheptadecanoylphosphatidylserine  (cytosol)

181. anteisoheptadecanoyl-CDPdiacylglycerol:sn-glycerol-3-phosphate 3-phosphatidyltransferase (rxn10260), EC 2.7.8.5
   Glycerol-3-phosphate + CDP-1,2-dianteisoheptadecanoylglycerol -> CMP + Dianteisoheptadecanoylphosphatidylglycerophosphate  (cytosol)

182. anteisoheptadecanoyl-Phosphatidylglycerophosphate phosphohydrolase (rxn10266), EC 3.1.3.27
   H2O + Dianteisoheptadecanoylphosphatidylglycerophosphate -> Phosphate + H+ + Dianteisoheptadecanoylphosphatidylglycerol  (cytosol)

183. anteisoheptadecanoyl-phosphatidic acid phosphatase (rxn10239), EC 3.1.3.4
   H2O + 1,2-dianteisoheptadecanoyl-sn-glycerol 3-phosphate -> Phosphate + H+ + 1,2-Dianteisoheptadecanoyl-sn-glycerol  (cytosol)

184. anteisoheptadecanoyl-Diacylglycerol kinase (rxn10254), EC 2.7.1.107
   ATP + 1,2-Dianteisoheptadecanoyl-sn-glycerol -> ADP + 1,2-dianteisoheptadecanoyl-sn-glycerol 3-phosphate  (cytosol)

185. isotetradecanoyl-glycerol-3-phosphate O-acyltransferase (rxn10207), EC 2.3.1.15
   Glycerol-3-phosphate + fa1coa -> CoA + 1-isotetradecanoyl-sn-glycerol 3-phosphate  (cytosol)

186. isotetradecanoyl-1-acylglycerol-3-phosphate O-acyltransferase (rxn10216), EC 2.3.1.51
   fa1coa + 1-isotetradecanoyl-sn-glycerol 3-phosphate -> CoA + 1,2-diisotetradecanoyl-sn-glycerol 3-phosphate  (cytosol)

187. isotetradecanoyl-phosphatidate cytidylyltransferase (rxn10222), EC 2.7.7.41
   CTP + 1,2-diisotetradecanoyl-sn-glycerol 3-phosphate <-> PPi + CDP-1,2-diisotetradecanoylglycerol  (cytosol)

188. isotetradecanoyl-CDPdiacylglycerol-serine O-phosphatidyltransferase (rxn10228), EC 2.7.8.8
   L-Serine + CDP-1,2-diisotetradecanoylglycerol -> CMP + H+ + Diisotetradecanoylphosphatidylserine  (cytosol)

189. isotetradecanoyl-CDPdiacylglycerol:sn-glycerol-3-phosphate 3-phosphatidyltransferase (rxn10261), EC 2.7.8.5
   Glycerol-3-phosphate + CDP-1,2-diisotetradecanoylglycerol -> CMP + Diisotetradecanoylphosphatidylglycerophosphate  (cytosol)

190. isotetradecanoyl-Phosphatidylglycerophosphate phosphohydrolase (rxn10267), EC 3.1.3.27
   H2O + Diisotetradecanoylphosphatidylglycerophosphate -> Phosphate + H+ + Diisotetradecanoylphosphatidylglycerol  (cytosol)

191. isotetradecanoyl-phosphatidic acid phosphatase (rxn10240), EC 3.1.3.4
   H2O + 1,2-diisotetradecanoyl-sn-glycerol 3-phosphate -> Phosphate + H+ + 1,2-Diisotetradecanoyl-sn-glycerol  (cytosol)

192. isotetradecanoyl-Diacylglycerol kinase (rxn10255), EC 2.7.1.107
   ATP + 1,2-Diisotetradecanoyl-sn-glycerol -> ADP + 1,2-diisotetradecanoyl-sn-glycerol 3-phosphate  (cytosol)

193. isopentadecanoyl-glycerol-3-phosphate O-acyltransferase (rxn10208), EC 2.3.1.15
   Glycerol-3-phosphate + fa3coa -> CoA + 1-isopentadecanoyl-sn-glycerol 3-phosphate  (cytosol)

194. isopentadecanoyl-1-acylglycerol-3-phosphate O-acyltransferase (rxn10217), EC 2.3.1.51
   fa3coa + 1-isopentadecanoyl-sn-glycerol 3-phosphate -> CoA + 1,2-diisopentadecanoyl-sn-glycerol 3-phosphate  (cytosol)

195. isopentadecanoyl-phosphatidate cytidylyltransferase (rxn10223), EC 2.7.7.41
   CTP + 1,2-diisopentadecanoyl-sn-glycerol 3-phosphate <-> PPi + CDP-1,2-diisopentadecanoylglycerol  (cytosol)